A KEGG organism pathway
Organism: Paenibacillus glycanilyticus DQ-1
Derived from the reference map by orthology, which does not show that the pathway is active here.
Only part of this genome's gene assignments is listed here.

[Reactions]
* Acetyl-CoA <=> Acetyl phosphate. Acetyl-CoA + Orthophosphate <=> CoA + Acetyl phosphate (R00230, EC 2.3.1.8). Catalysed by putative phosphotransacetylase: pduL (ACR9FF_16750).

The pathway described above: Taurine and hypotaurine metabolism - Paenibacillus glycanilyticus DQ-1
KEGG pathway pgly00430
Class: Metabolism > Metabolism of other amino acids
